AGORA2 Paeniclostridium sordellii UMC178: Alanine and aspartate metabolism
Organism: Paeniclostridium sordellii UMC178
6 reactions and 13 genes.
Reactions are grouped by the subsystem they have in other AGORA2 strains.

1. Alanine Racemase, EC 5.1.1.1
   L-alanine ⇌ D-alanine  (cytoplasm)
   Genes: Paeniclostridium_sordellii_UMC178__.RAST.CDS.10 or Paeniclostridium_sordellii_UMC178__.RAST.CDS.2663
   Rhea 20252; KEGG R00401; MetaNetX MNXR95693

2. D-alanine--D-alanine ligase (EC 6.3.2.4)
   2 D-alanine + ATP → ADP + D-Alanyl-D-alanine + proton + hydrogenphosphate  (cytoplasm)
   MetaNetX MNXR614

3. asparagine synthetase, EC 6.3.1.1
   L-aspartate + ATP + Ammonium → AMP + L-asparagine + proton + Diphosphate  (cytoplasm)
   Genes: Paeniclostridium_sordellii_UMC178__.RAST.CDS.2206
   MetaNetX MNXR81756

4. L-Asparagine Amidohydrolase / Cyanoamino Acid Metabolism / Nitrogen Metabolism Ec:3.5.1.1 Ec:3.5.1.38
   L-asparagine + Water → L-aspartate + Ammonium  (cytoplasm)
   Genes: Paeniclostridium_sordellii_UMC178__.RAST.CDS.3048
   MetaNetX MNXR81754

5. L-aspartase, EC 4.3.1.1
   L-aspartate → Fumarate + Ammonium  (cytoplasm)
   Rhea 16604; KEGG R00490; MetaNetX MNXR96099

6. Aspartate Transaminase, EC 2.6.1.1
   2-Oxoglutarate + L-aspartate ⇌ L-glutamate + Oxaloacetate  (cytoplasm)
   Genes: Paeniclostridium_sordellii_UMC178__.RAST.CDS.414 or Paeniclostridium_sordellii_UMC178__.RAST.CDS.2472 or Paeniclostridium_sordellii_UMC178__.RAST.CDS.2781 or Paeniclostridium_sordellii_UMC178__.RAST.CDS.1885 or Paeniclostridium_sordellii_UMC178__.RAST.CDS.2015 or Paeniclostridium_sordellii_UMC178__.RAST.CDS.2625 or Paeniclostridium_sordellii_UMC178__.RAST.CDS.167 or Paeniclostridium_sordellii_UMC178__.RAST.CDS.2293 or Paeniclostridium_sordellii_UMC178__.RAST.CDS.84
   Rhea 21827; KEGG R00355; MetaNetX MNXR96079